Isoleucine, leucine, valine biosynthesis in Pseudobdellovibrio exovorus JSS

Genome GCF_000348725.1 (Bdellovibrionota); 4 of 11 orthologous groups present.

- IlvA, Threonine deaminase (COG1171; EC 4.3.1.19): A11Q_RS04190 (WP_015469540.1, 400 aa)
- LeuA, Isopropylmalate synthase (COG0119; EC 2.3.3.13): A11Q_RS11425 (WP_015470976.1, 341 aa)
- IlvE, Branched-chain amino acid aminotransferase (COG0115; EC 2.6.1.42): A11Q_RS08510 (WP_015470401.1, 356 aa), A11Q_RS10950 (WP_015470881.1, 220 aa)
- AspB, Alanine aminotransferase (COG0436; EC 2.6.1.2): A11Q_RS10450 (WP_015470780.1, 398 aa)
Not found in this genome: IlvB (COG0028), IlvH (COG0440), IlvC (COG0059), IlvD (COG0129), LeuC (COG0065), LeuD (COG0066), TyrB (COG1448)
